# Sphingolipid metabolism - Thiomicrorhabdus sediminis
KEGG pathway thig00600
Organism: Thiomicrorhabdus sediminis (Prokaryotes > Bacteria > other Gammaproteobacteria > Thiomicrorhabdus)
The steps and any description are KEGG's general ones. This genome's genes are matched to them by orthology.
Class: Metabolism > Lipid metabolism

Reactions
  GM4 => Galactosylceramide. Galactosylceramide + N-Acetylneuraminate <=> GM4 + H2O (R04018, EC 3.2.1.18). Catalysed by sialidase-1: FE785_07110.
  GM3 => Lactosylceramide. Lactosylceramide + N-Acetylneuraminate <=> GM3 + H2O (R03491, EC 3.2.1.18). Catalysed by sialidase-1: FE785_07110.
